β-carotene biosynthesis

Organism: Zea mays
Source: CornCyc table of 20230103 (computationally predicted pathway/genome database)

Identifier: PWY-5943
Pathway class: C40 Carotenoid Biosynthesis
Part of: superpathway of carotenoid biosynthesis in plants
Evidence in the reference record: computational, experimental
References: PMID 9391170

Summary (from the reference record of this pathway):
General information: Carotenoids with cyclic ends are integral constituents of plants, algae and cyanobacteria photosynthetic reaction centers. Animals, including humans, cannot synthesize carotenoids, although they are an essential source of retinoids and vitamin A. These isoprenoids pigments are lipid-soluble and are involved in a variety of functions including: protection against photooxidative stress through energy-dissipation of excess light absorbed by the antenna pigments; light-harvest for photosynthesis; the prominent lutein, as well as zeaxanthin, are involved in the reduction of cataract and macular degeneration; others are exploited as coloring agents in flowers and fruits to attract pollinators (and in industry as food colorant) and agents of seed dispersal; finally they are precursors for the plant growth hormone abscisic acid and vitamin A (for a succinct review of the applications of carotenoids, see [PMID 15012246]). Carotenoids are C40 isoprenoids which consist of eight isoprene units and can be divided in two major groups: carotene and xanthophylls. Carotenes are linear or cyclized hydrocarbons such as lycopene, α-carotene and β-carotene. Xanthophylls are oxygenated derivatives (epoxy, keto or hydroxyl groups) of carotenes; for example: lutein, zeaxanthin. The carotenoid composition varies from species to species; the concentration and composition of xanthophylls are affected by light intensity and the accumulation of specific carotenoids in fruit and flower chromoplasts is a highly, developmentally regulated process [PMID 12232210, 8485401]. Important carotenoids variations are observed during fruit ripening (for review, see [PMID 10205893]). Higher plant chloroplasts typically accumulate lutein, β-carotene, violaxanthin and neoxanthin in the thylakoid membrane-bound photosystems [PMID 1885603]. β-Carotene is generally found in the reaction center where it plays a critical photoprotective role by quenching triplet chlorophyll and singlet oxygen, and can undergo rapid degradation during photooxidation. Adjacent to the reaction centers, in the core complex proteins, β-carotene and lutein can be found [PMID 1885603, 8444169]. Finally, the surrounding antenna complexes contain xanthophylls (lutein, violaxanthin and neoxanthin) [PMID 1885603, 8444169]. In the chromoplasts of ripening fruits and flower petals, and in the chloroplasts of senescing leaves, the carotenoids are found in membranes or in oil bodies or other structures within the stroma. This pathway: An important branch-point in the biosynthesis of carotenoids lies in the cyclization of the linear, pink all-trans-lycopene into carotenes with all-β-, all-ε- or mixed β and ε rings. The cyclization reactions are catalyzed by lycopene β- or ε-cyclases. These cyclases all share a conserved amino acid sequence signature and bind dinucleotides such as FAD and NADP [PMID 8837512], but otherwise share little resemblance. A single cyclization performed by a lycopene β-cyclase adds a β ring at one end, resulting in γ-carotene. A second cyclization at the other end produces all-trans-β-carotene.

Reactions in order:
1. all-trans-lycopene => γ-carotene (EC 5.5.1.19; RXN1F-150)
   enzyme: lycopen β-monocyclase, encoded by Zm00001eb234930
2. γ-carotene => β-carotene (EC 5.5.1.19; RXN1F-151)
   no enzyme is linked to this step in the database

Genes (1): Zm00001eb234930
